A KEGG organism pathway
Organism: Leptotrichia buccalis (Prokaryotes > Bacteria > Fusobacteriota > Leptotrichia)
Derived from the reference map by orthology, which does not show that the pathway is active here.

[Reaction sequence 1]
1) D-Glucose 1-phosphate => dTDP-glucose. dTTP + D-Glucose 1-phosphate <=> Diphosphate + dTDP-glucose (R02328, EC 2.7.7.24). Catalysed by glucose-1-phosphate thymidylyltransferase: Lebu_2163.
2) dTDP-glucose => dTDP-4-oxo-6-deoxy-D-glucose. dTDP-glucose <=> dTDP-4-oxo-6-deoxy-D-glucose + H2O (R06513, EC 4.2.1.46). Catalysed by dTDP-glucose 4,6-dehydratase: Lebu_2210.
3) dTDP-4-oxo-6-deoxy-D-glucose <=> dTDP-4-dehydro-beta-L-rhamnose (R06514, EC 5.1.3.13). Catalysed by dTDP-4-dehydrorhamnose 3,5-epimerase: Lebu_2208.
4) dTDP-4-dehydro-beta-L-rhamnose => dTDP-L-rhamnose. dTDP-L-rhamnose + NADP+ <=> dTDP-4-dehydro-beta-L-rhamnose + NADPH + H+ (R02777, EC 1.1.1.133). Catalysed by dTDP-4-dehydrorhamnose reductase: Lebu_2146.

[Further reactions]
D-Glucose 1-phosphate <=> D-Glucose 6-phosphate (R08639, EC 5.4.2.2). Catalysed by phosphoglucomutase: Lebu_2089.
D-Glucose => D-Glucose 6-phosphate. ATP + D-Glucose <=> ADP + D-Glucose 6-phosphate (R00299, EC 2.7.1.2). Catalysed by glucokinase: Lebu_1037.

Name of this pathway: Streptomycin biosynthesis - Leptotrichia buccalis
KEGG pathway lba00521
Class: Metabolism > Biosynthesis of other secondary metabolites

[Modules complete in this genome]
dTDP-L-Rha biosynthesis, Glc-1P => dTDP-L-Rha (M00793)
